A KEGG organism pathway
Organism: Hydrogenobacter thermophilus (Prokaryotes > Bacteria > Aquificota > Hydrogenobacter)
Projected from a reference pathway through KEGG orthologs, so not all of it need apply to this organism.

## Reaction sequence 1 (genes listed for only part of it)
(1) D-Fructose 6-phosphate <=> D-Mannose 6-phosphate. D-Mannose 6-phosphate <=> D-Fructose 6-phosphate (R00772, EC 5.3.1.8). Catalysed by glucose/mannose-6-phosphate isomerase: pgi (HTH_1674); mannose-1-phosphate guanylyltransferase / mannose-6-phosphate isomerase: HTH_0702.
(2) D-Mannose 6-phosphate <=> D-Mannose 1-phosphate. Reaction R01818. No gene is listed for this step.
(3) D-Mannose 1-phosphate => GDP-mannose. GTP + D-Mannose 1-phosphate <=> Diphosphate + GDP-mannose (R00885, EC 2.7.7.13). Catalysed by mannose-1-phosphate guanylyltransferase / mannose-6-phosphate isomerase: HTH_0702.

## Further reactions
* D-Fructose 1,6-bisphosphate => D-Fructose 6-phosphate. D-Fructose 1,6-bisphosphate + H2O <=> D-Fructose 6-phosphate + Orthophosphate (R00762, EC 3.1.3.11). Catalysed by fructose 1,6-bisphosphate aldolase/phosphatase: HTH_0340.
* D-Fructose 1,6-bisphosphate <=> D-Glyceraldehyde 3-phosphate. D-Fructose 1,6-bisphosphate <=> Glycerone phosphate + D-Glyceraldehyde 3-phosphate (R01068, EC 4.1.2.13). Catalysed by fructose 1,6-bisphosphate aldolase/phosphatase: HTH_0340; fructose-bisphosphate aldolase / 2-amino-3,7-dideoxy-D-threo-hept-6-ulosonate synthase: HTH_0010.
* D-Glyceraldehyde 3-phosphate <=> Glycerone phosphate (R01015, EC 5.3.1.1). Catalysed by triosephosphate isomerase (TIM): timA (HTH_0611).
* D-Fructose 1-phosphate <=> Glycerone phosphate + D-Glyceraldehyde (R02568, EC 4.1.2.13). Catalysed by fructose 1,6-bisphosphate aldolase/phosphatase: HTH_0340; fructose-bisphosphate aldolase / 2-amino-3,7-dideoxy-D-threo-hept-6-ulosonate synthase: HTH_0010.
* L-Fuculose 1-phosphate => (S)-Lactaldehyde + Glycerone phosphate. L-Fuculose 1-phosphate <=> Glycerone phosphate + (S)-Lactaldehyde (R02262, EC 4.1.2.17). Catalysed by L-fuculose-phosphate aldolase: HTH_1286.
* D-Allose 6-phosphate <=> D-Allulose 6-phosphate (R09030, EC 5.3.1.6). Catalysed by ribose 5-phosphate isomerase B: rpiB (HTH_0868).

This pathway is Fructose and mannose metabolism - Hydrogenobacter thermophilus.
KEGG pathway hth00051
Class: Metabolism > Carbohydrate metabolism
